Alanine and aspartate metabolism in Alistipes putredinis DSM 17216
Subsystem of AGORA2 Alistipes putredinis DSM 17216, a genome-scale metabolic model of Alistipes putredinis DSM 17216, version 2.01. It holds 7 reactions and 9 genes.

1. Alanine dehydrogenase (EC 1.4.1.1)
   L-alanine + H2O + NAD+ ⇌ H+ + NADH + Ammonium + Pyruvate  (cytosol)
   Genes: g.1522.peg.573
   MetaNetX MNXR81648

2. Alanine Racemase, EC 5.1.1.1
   L-alanine ⇌ D-alanine  (cytosol)
   Genes: 445970.5.2091.peg
   Rhea 20252; KEGG R00401; MetaNetX MNXR95693

3. D-alanine--D-alanine ligase (EC 6.3.2.4)
   2 D-alanine + ATP → ADP + D-Alanyl-D-alanine + H+ + phosphate  (cytosol)
   Genes: g.1522.peg.483
   MetaNetX MNXR614

4. Argininosuccinate Lyase, EC 4.3.2.1
   N(omega)-(L-Arginino)succinate ⇌ L-arginine + Fumarate  (cytosol)
   Genes: 445970.5.2224_25.peg
   Rhea 24023; KEGG R01086; MetaNetX MNXR95948

5. L-Asparagine Amidohydrolase / Cyanoamino Acid Metabolism / Nitrogen Metabolism Ec:3.5.1.1 Ec:3.5.1.38
   L-asparagine + H2O → L-aspartate + Ammonium  (cytosol)
   Genes: 445970.5.523_16.peg
   MetaNetX MNXR81754

6. L-aspartase, EC 4.3.1.1
   L-aspartate → Fumarate + Ammonium  (cytosol)
   Genes: g.1522.peg.419 or g.1522.peg.2167
   Rhea 16604; KEGG R00490; MetaNetX MNXR96099

7. Aspartate Transaminase, EC 2.6.1.1
   2-Oxoglutarate + L-aspartate ⇌ L-glutamate + Oxaloacetate  (cytosol)
   Genes: 445970.5.1042.peg or 445970.5.229.peg
   Rhea 21827; KEGG R00355; MetaNetX MNXR96079

Genes: g.1522.peg.483, g.1522.peg.573, 445970.5.2091.peg, 445970.5.2224_25.peg, g.1522.peg.419, g.1522.peg.2167, 445970.5.1042.peg, 445970.5.229.peg, 445970.5.523_16.peg